L-valine biosynthesis in Clostridium taeniosporum

Class: Amino-acid biosynthesis. Proteins placed by automatic annotation (unreviewed entries).

Sub-pathway: L-valine from pyruvate
Step 4 of 4: branched-chain-amino-acid transaminase (EC 2.6.1.42). Genes: BGI42_05040 (A0A1D7XIJ0)
  L-isoleucine + 2-oxoglutarate = (S)-3-methyl-2-oxopentanoate + L-glutamate [RHEA:24801]
  L-leucine + 2-oxoglutarate = 4-methyl-2-oxopentanoate + L-glutamate [RHEA:18321]
  L-valine + 2-oxoglutarate = 3-methyl-2-oxobutanoate + L-glutamate [RHEA:24813]
